MapMan bin: Protein homeostasis > ubiquitin-proteasome system > ubiquitin-fold protein conjugation > ubiquitin conjugation (ubiquitylation) > ubiquitin-ligase E3 activities > RING-domain E3 ligase activities > RING-H2-class ligase activities > ubiquitin protein ligase (BRH)
Species: Oropetium thomaeum
Database: MapMan bin assignment (PLAZA 5.0)
Identifier: 19.2.2.1.4.3.3.8
Parent bin: Protein homeostasis > ubiquitin-proteasome system > ubiquitin-fold protein conjugation > ubiquitin conjugation (ubiquitylation) > ubiquitin-ligase E3 activities > RING-domain E3 ligase activities > RING-H2-class ligase activities

Genes assigned to this bin (2):
- Ot_Chr6_g01466
- Ot_Chr1_g21129
